EMBL GEMs Photobacterium galatheae S2753: Glycolysis / Gluconeogenesis
Organism: Photobacterium galatheae S2753
20 reactions and 24 genes.
The model file names no subsystems; reactions are grouped by the subsystem or pathway that their identifiers have in BiGG, VMH, KEGG or MetaCyc, so a group may be only a fragment of its pathway.

1. Enolase, EC 4.2.1.11
   D-Glycerate 2-phosphate <=> H2O + Phosphoenolpyruvate  (cytosol)
   Genes: WP_036749323.1

2. Pyruvate kinase, EC 2.7.1.40
   ADP + H+ + Phosphoenolpyruvate => ATP + Pyruvate  (cytosol)
   Genes: WP_036750097.1

3. Pyruvate dehydrogenase, EC 2.3.1.12
   CoA + NAD+ + Pyruvate => Acetyl-CoA + CO2 + NADH  (cytosol)
   Genes: WP_036749545.1 and WP_036749549.1 and WP_036749553.1

4. Phosphoenolpyruvate synthase, EC 2.7.9.2
   ATP + H2O + Pyruvate => AMP + 2 H+ + Phosphoenolpyruvate + Phosphate  (cytosol)
   Genes: WP_036752158.1 or WP_081819621.1

5. Hexokinase (D-glucose:ATP), EC 2.7.1.2
   ATP + D-Glucose => ADP + D-Glucose 6-phosphate + H+  (cytosol)
   Genes: WP_036748793.1 or WP_036750771.1

6. Glucose-6-phosphate isomerase, EC 5.3.1.9
   D-Glucose 6-phosphate <=> D-Fructose 6-phosphate  (cytosol)
   Genes: WP_036755447.1

7. Phosphofructokinase, EC 2.7.1.11
   ATP + D-Fructose 6-phosphate => ADP + D-Fructose 1,6-bisphosphate + H+  (cytosol)
   Genes: WP_036754692.1

8. Fructose-bisphosphate aldolase, EC 4.1.2.13
   D-Fructose 1,6-bisphosphate <=> Dihydroxyacetone phosphate + Glyceraldehyde 3-phosphate  (cytosol)
   Genes: WP_036749411.1

9. Triose-phosphate isomerase, EC 5.3.1.1
   Dihydroxyacetone phosphate <=> Glyceraldehyde 3-phosphate  (cytosol)
   Genes: WP_036754689.1

10. Glyceraldehyde-3-phosphate dehydrogenase, EC 1.2.1.59
   Glyceraldehyde 3-phosphate + NAD+ + Phosphate <=> 3-Phospho-D-glyceroyl phosphate + H+ + NADH  (cytosol)
   Genes: WP_036752129.1 or WP_036756745.1

11. Glyceraldehyde-3-phosphate dehydrogenase (NAD(P)+) (phosphorylating), EC 1.2.1.59
   3-Phospho-D-glyceroyl phosphate + H+ + NADPH => Glyceraldehyde 3-phosphate + NADP+ + Phosphate  (cytosol)
   Genes: WP_036756745.1

12. Phosphoglycerate kinase, EC 2.7.2.3
   3-Phospho-D-glycerate + ATP <=> 3-Phospho-D-glyceroyl phosphate + ADP  (cytosol)
   Genes: WP_036749414.1

13. Fructose-bisphosphatase, EC 3.1.3.11
   D-Fructose 1,6-bisphosphate + H2O => D-Fructose 6-phosphate + Phosphate  (cytosol)
   Genes: WP_036750212.1 or WP_036754674.1

14. Phosphoglycerate mutase, EC 5.4.2.12
   D-Glycerate 2-phosphate <=> 3-Phospho-D-glycerate  (cytosol)
   Genes: WP_036754711.1 or WP_036755233.1

15. 1,4-alpha-glucan branching enzyme (glycogen -> bglycogen), EC 2.4.1.18
   Glycogen => Branching glycogen  (cytosol)
   Genes: WP_081819615.1

16. Glycogen phosphorylase, EC 2.4.1.1
   Branching glycogen + Phosphate => D-Glucose 1-phosphate  (cytosol)
   Genes: WP_036751833.1

17. Glucose-1-phosphate adenylyltransferase, EC 2.7.7.27
   ATP + D-Glucose 1-phosphate + H+ => ADPglucose + Diphosphate  (cytosol)

18. Glycogen synthase (ADPGlc), EC 2.4.1.21
   ADPglucose => ADP + Glycogen + H+  (cytosol)
   Genes: WP_081819506.1

19. Glycogen phosphorylase
   Glycogen + Phosphate => D-Glucose 1-phosphate  (cytosol)
   Genes: WP_036751833.1 or WP_081819615.1

20. Glycogen debranching enzyme (bglycogen -> glycogen), EC 2.4.1.18
   Branching glycogen => Glycogen  (cytosol)
   Genes: WP_081819696.1

Genes: WP_036749323.1, WP_036749411.1, WP_036750212.1, WP_036754674.1, WP_036752129.1, WP_036756745.1, WP_081819615.1, WP_036751833.1, WP_081819506.1, WP_081819696.1, WP_036748793.1, WP_036750771.1, WP_036749545.1, WP_036749549.1, WP_036749553.1, WP_036754692.1, WP_036755447.1, WP_036749414.1, WP_036754711.1, WP_036755233.1, WP_036752158.1, WP_081819621.1, WP_036750097.1, WP_036754689.1